Gluconeogenesis in Neotamlana nanhaiensis

Class: Carbohydrate biosynthesis. Proteins placed by automatic annotation (unreviewed entries).

Member: glucose-6-phosphate isomerase (EC 5.3.1.9). Genes: pgi (PK35_12835, A0A0D7VYH1)
  alpha-D-glucose 6-phosphate = beta-D-fructose 6-phosphate [RHEA:11816]
Member: triose-phosphate isomerase (EC 5.3.1.1). Genes: tpiA (PK35_15145, A0A0D7VX35)
  D-glyceraldehyde 3-phosphate = dihydroxyacetone phosphate [RHEA:18585]
Member: phosphoenolpyruvate carboxykinase (ATP) (EC 4.1.1.49). Genes: pckA (PK35_13430, A0A0D7W1P7)
  oxaloacetate + ATP = phosphoenolpyruvate + ADP + CO2 [RHEA:18617]
